UDP-N-acetyl-alpha-D-glucosamine biosynthesis in Natrinema halophilum

Class: Nucleotide-sugar biosynthesis. Proteins placed by automatic annotation (unreviewed entries).

Sub-pathway: UDP-N-acetyl-alpha-D-glucosamine from N-acetyl-alpha-D-glucosamine 1-phosphate
Step 1 of 1: UDP-N-acetylglucosamine diphosphorylase (EC 2.7.7.23); glucosamine-1-phosphate N-acetyltransferase (EC 2.3.1.157). Genes: HYG82_00675 (A0A7D5KQJ4)
  N-acetyl-alpha-D-glucosamine 1-phosphate + UTP + H(+) = UDP-N-acetyl-alpha-D-glucosamine + diphosphate [RHEA:13509]
  alpha-D-glucosamine 1-phosphate + acetyl-CoA = N-acetyl-alpha-D-glucosamine 1-phosphate + CoA + H(+) [RHEA:13725]
